Organism: Photorhabdus thracensis. Proteins placed by automatic annotation (unreviewed entries).

Sub-pathway: 7,8-dihydroneopterin triphosphate from GTP
Step 1 of 1: GTP cyclohydrolase I (EC 3.5.4.16). Genes: folE (VY86_15380, A0A0F7LRD2)
  GTP + H2O = 7,8-dihydroneopterin 3'-triphosphate + formate + H(+) [RHEA:17473]

Pathway: 7,8-dihydroneopterin triphosphate biosynthesis (cofactor biosynthesis) in Photorhabdus thracensis.
